Pathway: Pyrimidine metabolism - Effusibacillus dendaii
KEGG pathway eff00240
Organism: Effusibacillus dendaii (Prokaryotes > Bacteria > Bacilli > Effusibacillus)
The steps and any description are KEGG's general ones. This genome's genes are matched to them by orthology.
Class: Metabolism > Nucleotide metabolism

## Pyrimidine ribonucleotide biosynthesis, UMP => UDP/UTP,CDP/CTP (module M00052, complete in this genome)
1. UMP <=> UDP. ATP + UMP <=> ADP + UDP (R00158, EC 2.7.4.22). Catalysed by uridylate kinase: smbA (skT53_02790).
2. UDP <=> UTP. ATP + UDP <=> ADP + UTP (R00156, EC 2.7.4.6). Catalysed by nucleoside-diphosphate kinase: ndk (skT53_03720).
3. UTP => CTP. ATP + UTP + Ammonia <=> ADP + Orthophosphate + CTP (R00571, EC 6.3.4.2). Catalysed by CTP synthase: pyrG (skT53_26270). Alternatively: ATP + UTP + L-Glutamine + H2O <=> ADP + Orthophosphate + CTP + L-Glutamate (R00573, EC 6.3.4.2). Catalysed by CTP synthase: pyrG.
4. CTP <=> CDP. ATP + CDP <=> ADP + CTP (R00570, EC 2.7.4.6). Catalysed by nucleoside-diphosphate kinase: ndk.

## Deoxyribonucleotide biosynthesis, ADP/GDP/CDP/UDP => dATP/dGTP/dCTP/dUTP (module M00053, complete in this genome)
1. ADP => dADP. dADP + Thioredoxin disulfide + H2O <=> Thioredoxin + ADP (R02017, EC 1.17.4.1). Catalysed by ribonucleoside-diphosphate reductase alpha chain: skT53_32510; ribonucleoside-diphosphate reductase beta chain: skT53_32320, skT53_35370.
2. dADP => dATP. ATP + dADP <=> ADP + dATP (R01137, EC 2.7.4.6). Catalysed by nucleoside-diphosphate kinase: ndk.
3. New starting compound: GDP => dGDP. dGDP + Thioredoxin disulfide + H2O <=> GDP + Thioredoxin (R02019, EC 1.17.4.1). Catalysed by ribonucleoside-diphosphate reductase alpha chain: skT53_32510; ribonucleoside-diphosphate reductase beta chain: skT53_32320, skT53_35370.
4. dGDP => dGTP. ATP + dGDP <=> ADP + dGTP (R01857, EC 2.7.4.6). Catalysed by nucleoside-diphosphate kinase: ndk.
5. New starting compound: CDP => dCDP. dCDP + Thioredoxin disulfide + H2O <=> Thioredoxin + CDP (R02024, EC 1.17.4.1). Catalysed by ribonucleoside-diphosphate reductase alpha chain: skT53_32510; ribonucleoside-diphosphate reductase beta chain: skT53_32320, skT53_35370.
6. dCDP <=> dCTP. ATP + dCDP <=> ADP + dCTP (R02326, EC 2.7.4.6). Catalysed by nucleoside-diphosphate kinase: ndk.
7. New starting compound: UDP => dUDP. dUDP + Thioredoxin disulfide + H2O <=> Thioredoxin + UDP (R02018, EC 1.17.4.1). Catalysed by ribonucleoside-diphosphate reductase alpha chain: skT53_32510; ribonucleoside-diphosphate reductase beta chain: skT53_32320, skT53_35370.
8. dUDP <=> dUTP. ATP + dUDP <=> ADP + dUTP (R02331, EC 2.7.4.6). Catalysed by nucleoside-diphosphate kinase: ndk.

## De novo pyrimidine biosynthesis, glutamine (+ PRPP) => UMP (module M00051, partly present)
1. L-Glutamine => Carbamoyl phosphate. 2 ATP + L-Glutamine + HCO3- + H2O <=> 2 ADP + Orthophosphate + L-Glutamate + Carbamoyl phosphate (R00575, EC 6.3.5.5). Catalysed by carbamoyl-phosphate synthase large subunit: pyrAB (skT53_10240), skT53_28920; carbamoyl-phosphate synthase small subunit: carA_1 (skT53_10250), carA_2 (skT53_28910).
2. Carbamoyl phosphate => N-Carbamoyl-L-aspartate. Carbamoyl phosphate + L-Aspartate <=> Orthophosphate + N-Carbamoyl-L-aspartate (R01397, EC 2.1.3.2). Catalysed by aspartate carbamoyltransferase catalytic subunit: skT53_10270.
3. N-Carbamoyl-L-aspartate <=> (S)-Dihydroorotate. (S)-Dihydroorotate + H2O <=> N-Carbamoyl-L-aspartate (R01993, EC 3.5.2.3). Catalysed by dihydroorotase: pyrC (skT53_10260).
4. (S)-Dihydroorotate <=> Orotate. (S)-Dihydroorotate + NAD+ <=> Orotate + H+ + NADH (R01869, EC 1.3.1.14). Catalysed by dihydroorotate dehydrogenase electron transfer subunit: pyrK (skT53_10230); dihydroorotate dehydrogenase (NAD+) catalytic subunit: pyrD (skT53_10220).
5. Orotate + 5-Phospho-alpha-D-ribose 1-diphosphate <=> Orotidine 5'-phosphate. Orotidine 5'-phosphate + Diphosphate <=> Orotate + 5-Phospho-alpha-D-ribose 1-diphosphate (R01870, EC 2.4.2.10). Catalysed by orotate phosphoribosyltransferase: pyrE (skT53_10200).
6. Orotidine 5'-phosphate => UMP. Orotidine 5'-phosphate <=> UMP + CO2 (R00965, EC 4.1.1.23). Catalysed by orotidine-5'-phosphate decarboxylase: pyrF (skT53_10210).

## Pyrimidine deoxyribonucleotide biosynthesis, UDP => dTTP (module M00938, partly present)
1. UDP => dUDP. Reaction R02018 (skT53_32510, skT53_32320, skT53_35370), as in step 7 of module M00053.
2. dUDP <=> dUTP. Reaction R02331 (ndk), as in step 8 of module M00053.
3. dUTP => dUMP. dUTP + H2O <=> dUMP + Diphosphate (R02100, EC 3.6.1.23). Catalysed by dUTP diphosphatase: dut (skT53_03020).
4. dUMP => dTMP. Reaction R02101 or R06613. No gene is listed for this step.
5. dTMP => dTDP. ATP + dTMP <=> ADP + dTDP (R02094, EC 2.7.4.9). Catalysed by dTMP kinase: skT53_05620, skT53_05630, tmk (skT53_24240).
6. dTDP <=> dTTP. ATP + dTDP <=> ADP + dTTP (R02093, EC 2.7.4.6). Catalysed by nucleoside-diphosphate kinase: ndk.

## Further reactions
- 3-Ureidopropionate => beta-Alanine. 3-Ureidopropionate + H2O <=> beta-Alanine + CO2 + Ammonia (R00905, EC 3.5.1.6). Catalysed by beta-ureidopropionase: skT53_07750.
- (R)-3-Ureidoisobutyrate => (R)-3-Amino-2-methylpropanoate. (R)-3-Ureidoisobutyrate + H2O <=> (R)-3-Amino-2-methylpropanoate + CO2 + Ammonia (R04666, EC 3.5.1.6). Catalysed by beta-ureidopropionase: skT53_07750.
- Uracil => UMP. UMP + Diphosphate <=> Uracil + 5-Phospho-alpha-D-ribose 1-diphosphate (R00966, EC 2.4.2.9). Catalysed by uracil phosphoribosyltransferase: upp (skT53_27000); pyrimidine operon attenuation protein / uracil phosphoribosyltransferase: pyrR (skT53_10290).
- UMP => Uridine. UMP + H2O <=> Uridine + Orthophosphate (R00963, EC 3.1.3.5). Catalysed by 5'-nucleotidase: skT53_14160, skT53_19680.
- Uridine <=> Uracil. Uridine + Orthophosphate <=> Uracil + alpha-D-Ribose 1-phosphate (R01876, EC 2.4.2.2). Catalysed by pyrimidine-nucleoside phosphorylase: pdp (skT53_08050); purine/pyrimidine-nucleoside phosphorylase: skT53_00990.
- dUMP => dUDP. ATP + dUMP <=> ADP + dUDP (R02098, EC 2.7.4.9). Catalysed by dTMP kinase: skT53_05620, skT53_05630, tmk.
- dUMP => Deoxyuridine. dUMP + H2O <=> Deoxyuridine + Orthophosphate (R02102, EC 3.1.3.5). Catalysed by 5'-nucleotidase: skT53_14160, skT53_19680.
- Deoxyuridine <=> Uracil. Deoxyuridine + Orthophosphate <=> Uracil + 2-Deoxy-D-ribose 1-phosphate (R02484, EC 2.4.2.2). Catalysed by pyrimidine-nucleoside phosphorylase: pdp.
- dTMP => Thymidine. dTMP + H2O <=> Thymidine + Orthophosphate (R01569, EC 3.1.3.5). Catalysed by 5'-nucleotidase: skT53_14160, skT53_19680.
- Thymidine <=> Thymine + 2-Deoxy-D-ribose 1-phosphate. Thymidine + Orthophosphate <=> Thymine + 2-Deoxy-D-ribose 1-phosphate (R01570, EC 2.4.2.2). Catalysed by pyrimidine-nucleoside phosphorylase: pdp; purine/pyrimidine-nucleoside phosphorylase: skT53_00990.
- dTTP => dTMP. dTTP + H2O <=> dTMP + Diphosphate (R11323, EC 3.6.1.-). Catalysed by nucleoside triphosphate pyrophosphatase: skT53_00560.
- UTP => UMP. UTP + H2O <=> UMP + Diphosphate (R00662, EC 3.6.1.-). Catalysed by nucleoside triphosphate pyrophosphatase: skT53_00560.
- CTP => CMP. CTP + H2O <=> CMP + Diphosphate (R00515, EC 3.6.1.-). Catalysed by nucleoside triphosphate pyrophosphatase: skT53_00560.
- Cytosine <=> Cytidine. Cytidine + Orthophosphate <=> Cytosine + alpha-D-Ribose 1-phosphate (R02296, EC 2.4.2.2). Catalysed by pyrimidine-nucleoside phosphorylase: pdp; purine/pyrimidine-nucleoside phosphorylase: skT53_00990.
- CMP => Cytidine. CMP + H2O <=> Cytidine + Orthophosphate (R00511, EC 3.1.3.5). Catalysed by 5'-nucleotidase: skT53_14160, skT53_19680.
- CMP <=> CDP. ATP + CMP <=> ADP + CDP (R00512, EC 2.7.4.25). Catalysed by CMP/dCMP kinase: cmk (skT53_03470).
- dCMP => dUMP. dCMP + H2O <=> dUMP + Ammonia (R01663, EC 3.5.4.12). Catalysed by dCMP deaminase: skT53_23800.
- dCMP => Deoxycytidine. dCMP + H2O <=> Deoxycytidine + Orthophosphate (R01664, EC 3.1.3.5). Catalysed by 5'-nucleotidase: skT53_14160, skT53_19680.
- dCMP <=> dCDP. ATP + dCMP <=> ADP + dCDP (R01665, EC 2.7.4.25). Catalysed by CMP/dCMP kinase: cmk.
- 2'-Deoxy-5-hydroxymethylcytidine-5'-diphosphate => 2'-Deoxy-5-hydroxymethylcytidine-5'-triphosphate. 2'-Deoxy-5-hydroxymethylcytidine-5'-diphosphate + ATP <=> 2'-Deoxy-5-hydroxymethylcytidine-5'-triphosphate + ADP (R00139, EC 2.7.4.6). Catalysed by nucleoside-diphosphate kinase: ndk.
- Deoxycytidine => Deoxyuridine. Deoxycytidine + H2O <=> Deoxyuridine + Ammonia (R02485, EC 3.5.4.5). Catalysed by cytidine deaminase: skT53_12020.
- Cytidine => Uridine. Cytidine + H2O <=> Uridine + Ammonia (R01878, EC 3.5.4.5). Catalysed by cytidine deaminase: skT53_12020.
- 2',3'-Cyclic UMP => 3'-UMP. 2',3'-Cyclic UMP + H2O <=> 3'-UMP (R03538, EC 3.1.4.16). Catalysed by 2',3'-cyclic-nucleotide 2'-phosphodiesterase: ymdB (skT53_07280).
- 2',3'-Cyclic CMP => 3'-CMP. 2',3'-Cyclic CMP + H2O <=> 3'-CMP (R03929, EC 3.1.4.16). Catalysed by 2',3'-cyclic-nucleotide 2'-phosphodiesterase: ymdB.

## Modules complete in this genome
- Pyrimidine ribonucleotide biosynthesis, UMP => UDP/UTP,CDP/CTP (M00052)
- Deoxyribonucleotide biosynthesis, ADP/GDP/CDP/UDP => dATP/dGTP/dCTP/dUTP (M00053)
